Organism: Leptothrix cholodnii SP-6. Proteins placed by automatic annotation (unreviewed entries).

Sub-pathway: chorismate from D-erythrose 4-phosphate and phosphoenolpyruvate
Step 1 of 7: 3-deoxy-7-phosphoheptulonate synthase (EC 2.5.1.54). Genes: Lcho_0940 (B1Y2J6), Lcho_2521 (B1Y6F0)
  D-erythrose 4-phosphate + phosphoenolpyruvate + H2O = 7-phospho-2-dehydro-3-deoxy-D-arabino-heptonate + phosphate [RHEA:14717]
Step 2 of 7: 3-dehydroquinate synthase (EC 4.2.3.4). Genes: aroB (Lcho_3400, B1Y302)
  7-phospho-2-dehydro-3-deoxy-D-arabino-heptonate = 3-dehydroquinate + phosphate [RHEA:21968]
Step 5 of 7: shikimate kinase (EC 2.7.1.71). Genes: aroK (Lcho_3401, B1Y303), aroK (Lcho_3658, B1Y516)
  shikimate + ATP = 3-phosphoshikimate + ADP + H(+) [RHEA:13121]
Step 6 of 7: 3-phosphoshikimate 1-carboxyvinyltransferase (EC 2.5.1.19). Genes: aroA (Lcho_0963, B1Y2L9)
  3-phosphoshikimate + phosphoenolpyruvate = 5-O-(1-carboxyvinyl)-3-phosphoshikimate + phosphate [RHEA:21256]

Pathway: chorismate biosynthesis (metabolic intermediate biosynthesis) in Leptothrix cholodnii SP-6.
